Inositol phosphate metabolism - Arthrobacter sulfonylureivorans
KEGG pathway asuf00562
Organism: Arthrobacter sulfonylureivorans (Prokaryotes > Bacteria > Actinomycetota > Arthrobacter)
Projected from a reference pathway through KEGG orthologs, so not all of it need apply to this organism.
Class: Metabolism > Carbohydrate metabolism

[Reactions]
  1D-myo-Inositol 3-phosphate => myo-Inositol. 1D-myo-Inositol 3-phosphate + H2O <=> myo-Inositol + Orthophosphate (R01187, EC 3.1.3.25). Catalysed by myo-inositol-1(or 4)-monophosphatase: MNQ99_18255.
  Inositol 1-phosphate => myo-Inositol. Inositol 1-phosphate + H2O <=> myo-Inositol + Orthophosphate (R01185, EC 3.1.3.25). Catalysed by myo-inositol-1(or 4)-monophosphatase: MNQ99_18255.
  3-Oxopropanoate => Acetyl-CoA. 3-Oxopropanoate + CoA + NAD+ <=> Acetyl-CoA + CO2 + NADH + H+ (R00705, EC 1.2.1.18, 1.2.1.27). Catalysed by malonate-semialdehyde dehydrogenase (acetylating) / methylmalonate-semialdehyde dehydrogenase: MNQ99_03570.
  3-Oxopropanoate => Acetyl-CoA. 3-Oxopropanoate + CoA + NADP+ <=> Acetyl-CoA + CO2 + NADPH + H+ (R00706, EC 1.2.1.18). Catalysed by malonate-semialdehyde dehydrogenase (acetylating) / methylmalonate-semialdehyde dehydrogenase: MNQ99_03570.
  Glycerone phosphate => D-Glyceraldehyde 3-phosphate. D-Glyceraldehyde 3-phosphate <=> Glycerone phosphate (R01015, EC 5.3.1.1). Catalysed by triosephosphate isomerase (TIM): tpiA (MNQ99_10985).
  1D-myo-Inositol 3-phosphate => 1-Phosphatidyl-1D-myo-inositol 3-phosphate. 1D-myo-Inositol 3-phosphate + CDP-diacylglycerol <=> 1-Phosphatidyl-1D-myo-inositol 3-phosphate + CMP (R13328, EC 2.7.8.-). Catalysed by phosphatidylinositol phosphate synthase: MNQ99_09800.
  myo-Inositol 4-phosphate => myo-Inositol. myo-Inositol 4-phosphate + H2O <=> myo-Inositol + Orthophosphate (R01186, EC 3.1.3.25). Catalysed by myo-inositol-1(or 4)-monophosphatase: MNQ99_18255.
  D-Glucose 6-phosphate <=> 1D-myo-Inositol 3-phosphate (R07324, EC 5.5.1.4). Catalysed by myo-inositol-1-phosphate synthase: MNQ99_01085.
